Organism: Setaria italica
Source: MapMan bin assignment (PLAZA 5.0)

Bifunctional beta-D-xylosidase (8):
Seita.2G439200, Seita.4G231700, Seita.6G121000, Seita.7G310100, Seita.7G310300, Seita.8G081300, Seita.8G081400, Seita.9G422700

Bifunctional beta-D-xylosidase (9):
Seita.8G106400, Seita.7G257800, Seita.8G107200, Seita.8G206900, Seita.1G323200, Seita.8G230000, Seita.5G029100, Seita.7G178100, Seita.8G107300

MapMan bin: Cell wall organisation > pectin > rhamnogalacturonan I > modification and degradation > alpha-L-arabinofuranosidase activities
Identifier: 21.3.2.2.4
Parent bin: Cell wall organisation > pectin > rhamnogalacturonan I > modification and degradation
Child terms with annotated genes: Cell wall organisation > pectin > rhamnogalacturonan I > modification and degradation > alpha-L-arabinofuranosidase activities > bifunctional alpha-L-arabinofuranosidase and beta-D-xylosidase (ASD) (8); Cell wall organisation > pectin > rhamnogalacturonan I > modification and degradation > alpha-L-arabinofuranosidase activities > bifunctional alpha-L-arabinofuranosidase and beta-D-xylosidase (BXL) (9)
